Pathway: Styrene degradation - Paralcaligenes sp. KSB-10
KEGG pathway park00643
Organism: Paralcaligenes sp. KSB-10 (Prokaryotes > Bacteria > Betaproteobacteria > Paralcaligenes)
Genes are placed on KEGG's reference pathway by orthology. The organism may not use every step.
Class: Metabolism > Xenobiotics biodegradation and metabolism

Reactions
  Homogentisate => 4-Maleylacetoacetate. Homogentisate + Oxygen <=> 4-Maleylacetoacetate (R02519, EC 1.13.11.5). Catalysed by homogentisate 1,2-dioxygenase: hmgA (LSG25_19350).
  4-Maleylacetoacetate <=> 4-Fumarylacetoacetate (R03181, EC 5.2.1.2). Catalysed by maleylacetoacetate isomerase: maiA (LSG25_06135), maiA (LSG25_16410).
  4-Fumarylacetoacetate => Fumarate + Acetoacetate. Acetoacetate + Fumarate <=> 4-Fumarylacetoacetate + H2O (R01364, EC 3.7.1.2). Catalysed by fumarylacetoacetase: fahA (LSG25_19345).
  Lactoyl-CoA => (S)-Lactate. Lactoyl-CoA + Acetate <=> (S)-Lactate + Acetyl-CoA (R05508, EC 2.8.3.1). Catalysed by propionate CoA-transferase: LSG25_06700.
